Organism: Galdieria sulphuraria
Source: MapMan bin assignment (Mercator4 X4, Ensembl Plants 39)

Genes assigned to this bin (1):
- Gasu_01910 (O-phospho-L-seryl-tRNA(Sec):L-selenocysteinyl-tRNA synthase;O-phospho-L-seryl-tRNASec:L-selenocysteinyl-tRNA synthase)

MapMan bin: Enzyme classification > EC_2 transferases > EC_2 > 9 transferase transferring selenium-containing group
Identifier: 50.2.9
Parent bin: Enzyme classification > EC_2 transferases
